Protein lipoylation via endogenous pathway in Spirosoma rhododendri

Class: Protein modification. Proteins placed by automatic annotation (unreviewed entries).

Sub-pathway: protein N(6)-(lipoyl)lysine from octanoyl-[acyl-carrier-protein]
Step 1 of 2: lipoyl(octanoyl) transferase (EC 2.3.1.181). Genes: lipB (HH216_07025, A0A7L5DIJ3)
  octanoyl-[ACP] + L-lysyl-[protein] = N(6)-octanoyl-L-lysyl-[protein] + holo-[ACP] + H(+) [RHEA:17665]
Step 2 of 2: lipoyl synthase (EC 2.8.1.8). Genes: lipA (HH216_11330, A0A7L5DKG9)
  [[Fe-S] cluster scaffold protein carrying a second [4Fe-4S](2+) cluster] + N(6)-octanoyl-L-lysyl-[protein] + 2 oxidized [2Fe-2S]-[ferredoxin] + 2 S-adenosyl-L-methionine + 4 H(+) = [[Fe-S] cluster scaffold protein] + N(6)-[(R)-dihydrolipoyl]-L-lysyl-[protein] + 4 Fe(3+) + 2 hydrogen sulfide + 2 5'-deoxyadenosine + 2 L-methionine + 2 reduced [2Fe-2S]-[ferredoxin] [RHEA:16585]
